Organism: Brassica oleracea
Source: MapMan bin assignment (PLAZA 5.0)

Genes assigned to this bin (1):
- BolC9t57680H

MapMan bin: Protein homeostasis > proteolysis > metallopeptidase activities > M16 families > peptidase (PQQL-like)
Identifier: 19.4.5.4.1
Parent bin: Protein homeostasis > proteolysis > metallopeptidase activities > M16 families
